Multi-process regulation > pyrophosphate homeostasis > cytosolic pyrophosphatase
Capsicum annuum, MapMan bin assignment (PLAZA 5.0)

Identifier: 27.6.1
Parent bin: Multi-process regulation > pyrophosphate homeostasis

Genes assigned to this bin (5):
CAN.G792.15, CAN.G390.32, CAN.G567.111, CAN.G358.58, CAN.G125.27
